Urate degradation in Paracoccus alcaliphilus

Class: Purine metabolism. Proteins placed by automatic annotation (unreviewed entries).

Other members. Genes: SAMN04489859_104312 (A0A1H8MPW3)
